Pathway: Glycolysis / Gluconeogenesis - Mercenaria mercenaria (northern quahog)
KEGG pathway mmer00010
Organism: Mercenaria mercenaria (northern quahog) (Eukaryotes > Animals > other Protostomes > Mollusks)
Derived from the reference map by orthology, which does not show that the pathway is active here.
Class: Metabolism > Carbohydrate metabolism

[Glycolysis (Embden-Meyerhof pathway), glucose => pyruvate (module M00001, complete in this genome)]
(1) alpha-D-Glucose => alpha-D-Glucose 6-phosphate. ATP + alpha-D-Glucose <=> ADP + alpha-D-Glucose 6-phosphate (R01786, EC 2.7.1.1). Catalysed by hexokinase: 123547087, 123550918. Alternatively: alpha-D-Glucose + ADP <=> alpha-D-Glucose 6-phosphate + AMP (R09085, EC 2.7.1.147). Catalysed by ADP-dependent glucokinase: 123566410.
(2) alpha-D-Glucose 6-phosphate <=> D-Fructose 6-phosphate (R13199, EC 5.3.1.9). Catalysed by glucose-6-phosphate isomerase: 123549257.
(3) D-Fructose 6-phosphate => D-Fructose 1,6-bisphosphate. ATP + D-Fructose 6-phosphate <=> ADP + D-Fructose 1,6-bisphosphate (R00756, EC 2.7.1.11). Catalysed by 6-phosphofructokinase 1: 123540419.
(4) D-Fructose 1,6-bisphosphate <=> Glycerone phosphate + D-Glyceraldehyde 3-phosphate (R01068, EC 4.1.2.13). Catalysed by fructose-bisphosphate aldolase, class I: 123533671, 123534371, 123534805.
(5) Glycerone phosphate <=> D-Glyceraldehyde 3-phosphate. D-Glyceraldehyde 3-phosphate <=> Glycerone phosphate (R01015, EC 5.3.1.1). Catalysed by triosephosphate isomerase (TIM): 123527686.
(6) D-Glyceraldehyde 3-phosphate <=> 3-Phospho-D-glyceroyl phosphate. D-Glyceraldehyde 3-phosphate + Orthophosphate + NAD+ <=> 3-Phospho-D-glyceroyl phosphate + NADH + H+ (R01061, EC 1.2.1.12). Catalysed by glyceraldehyde 3-phosphate dehydrogenase (phosphorylating): 123526183.
(7) 3-Phospho-D-glyceroyl phosphate <=> 3-Phospho-D-glycerate. ATP + 3-Phospho-D-glycerate <=> ADP + 3-Phospho-D-glyceroyl phosphate (R01512, EC 2.7.2.3). Catalysed by phosphoglycerate kinase: 123557395.
(8) 3-Phospho-D-glycerate <=> 2-Phospho-D-glycerate. 2-Phospho-D-glycerate <=> 3-Phospho-D-glycerate (R01518, EC 5.4.2.11). Catalysed by 2,3-bisphosphoglycerate-dependent phosphoglycerate mutase: 123547311, 123547315.
(9) 2-Phospho-D-glycerate <=> Phosphoenolpyruvate. 2-Phospho-D-glycerate <=> Phosphoenolpyruvate + H2O (R00658, EC 4.2.1.11). Catalysed by enolase 1/2/3: 123527895; enolase 4: 123557846.
(10) Phosphoenolpyruvate => Pyruvate. ATP + Pyruvate <=> ADP + Phosphoenolpyruvate (R00200, EC 2.7.1.40). Catalysed by pyruvate kinase: 123542286.

[Further reactions]
- D-Fructose 1,6-bisphosphate => D-Fructose 6-phosphate. D-Fructose 1,6-bisphosphate + H2O <=> D-Fructose 6-phosphate + Orthophosphate (R00762, EC 3.1.3.11). Catalysed by fructose-1,6-bisphosphatase I: 123566692.
- Pyruvate + Thiamin diphosphate => 2-(alpha-Hydroxyethyl)thiamine diphosphate. Pyruvate + Thiamin diphosphate <=> 2-(alpha-Hydroxyethyl)thiamine diphosphate + CO2 (R00014, EC 1.2.4.1). Catalysed by pyruvate dehydrogenase E1 component subunit beta: 128548045.
- 2-(alpha-Hydroxyethyl)thiamine diphosphate + Enzyme N6-(lipoyl)lysine <=> [Dihydrolipoyllysine-residue acetyltransferase] S-acetyldihydrolipoyllysine + Thiamin diphosphate (R03270, EC 1.2.4.1). Catalysed by pyruvate dehydrogenase E1 component subunit beta: 128548045.
- Enzyme N6-(dihydrolipoyl)lysine <=> Enzyme N6-(lipoyl)lysine. Enzyme N6-(dihydrolipoyl)lysine + NAD+ <=> Enzyme N6-(lipoyl)lysine + NADH + H+ (R07618, EC 1.8.1.4). Catalysed by dihydrolipoyl dehydrogenase: 128547958.
- alpha-D-Glucose <=> beta-D-Glucose (R01602, EC 5.1.3.3). Catalysed by aldose 1-epimerase: 123536940, 123539932, 128557861.
- beta-D-Glucose => beta-D-Glucose 6-phosphate. ATP + beta-D-Glucose <=> ADP + beta-D-Glucose 6-phosphate (R01600, EC 2.7.1.1). Catalysed by hexokinase: 123547087, 123550918.
- beta-D-Glucose <=> beta-D-Glucose 6-phosphate. beta-D-Glucose + ADP <=> beta-D-Glucose 6-phosphate + AMP (R09086, EC 2.7.1.147). Catalysed by ADP-dependent glucokinase: 123566410.
- alpha-D-Glucose 6-phosphate => alpha-D-Glucose. alpha-D-Glucose 6-phosphate + H2O <=> alpha-D-Glucose + Orthophosphate (R01788, EC 3.1.3.9). Catalysed by glucose-6-phosphatase: 123561479.
- alpha-D-Glucose 6-phosphate <=> beta-D-Glucose 6-phosphate (R02739, EC 5.1.3.15, 5.3.1.9). Catalysed by glucose-6-phosphate 1-epimerase: 123531979; glucose-6-phosphate isomerase: 123549257.
- alpha-D-Glucose 6-phosphate <=> beta-D-Fructose 6-phosphate (R02740, EC 5.3.1.9). Catalysed by glucose-6-phosphate isomerase: 123549257.
- 2,3-Bisphospho-D-glycerate => 2-Phospho-D-glycerate. 2,3-Bisphospho-D-glycerate + H2O <=> 2-Phospho-D-glycerate + Orthophosphate (R09532, EC 3.1.3.80). Catalysed by multiple inositol-polyphosphate phosphatase / 2,3-bisphosphoglycerate 3-phosphatase: 123563158, 123565003.
- Acetate => Acetyl-CoA. ATP + Acetate + CoA <=> AMP + Diphosphate + Acetyl-CoA (R00235, EC 6.2.1.1). Catalysed by acetyl-CoA synthetase: 123525885.
- Acetaldehyde <=> Acetate. Acetaldehyde + NAD+ + H2O <=> Acetate + NADH + H+ (R00710, EC 1.2.1.3). Catalysed by aldehyde dehydrogenase (NAD+): 123566639, 128556589; aldehyde dehydrogenase family 7 member A1: 123566373.
- Ethanol <=> Acetaldehyde. Ethanol + NADP+ <=> Acetaldehyde + NADPH + H+ (R00746, EC 1.1.1.2). Catalysed by alcohol dehydrogenase (NADP+): 123537123.
- D-Glucose 1-phosphate <=> alpha-D-Glucose 6-phosphate (R00959, EC 5.4.2.2). Catalysed by phosphoglucomutase: 123525202; phosphoglucomutase / phosphopentomutase: 123558018.

[Modules complete in this genome]
- Glycolysis, core module involving three-carbon compounds (M00002)
- Gluconeogenesis, oxaloacetate => fructose-6P (M00003)
- Glycolysis (Embden-Meyerhof pathway), glucose => pyruvate (M00001)
